L-arginine biosynthesis in Glycine max

Class: Amino-acid biosynthesis. Proteins placed by automatic annotation (unreviewed entries).

Sub-pathway: N(2)-acetyl-L-ornithine from L-glutamate
Step 1 of 4: amino-acid N-acetyltransferase (EC 2.3.1.1). Genes: LOC100777694 (I1J9F4), GLYMA_11G047200 (I1LH55), LOC100800925 (K7MLX9)
  L-glutamate + acetyl-CoA = N-acetyl-L-glutamate + CoA + H(+) [RHEA:24292]
Step 1 of 4: amino-acid N-acetyltransferase (EC 2.3.1.1); glutamate N-acetyltransferase (EC 2.3.1.35). Genes: LOC100809669 (I1L8L5), LOC100809547 (I1LYU9)
  L-glutamate + acetyl-CoA = N-acetyl-L-glutamate + CoA + H(+) [RHEA:24292]
  N(2)-acetyl-L-ornithine + L-glutamate = N-acetyl-L-glutamate + L-ornithine [RHEA:15349]
Step 3 of 4: N-acetyl-gamma-glutamyl-phosphate reductase (EC 1.2.1.38). Genes: LOC100788347 (I1KL32), LOC100801527 (I1ND31)
  N-acetyl-L-glutamate 5-semialdehyde + phosphate + NADP(+) = N-acetyl-L-glutamyl 5-phosphate + NADPH + H(+) [RHEA:21588]
Step 4 of 4: acetylornithine transaminase (EC 2.6.1.11). Genes: LOC100798293 (I1LEC3), LOC100797501 (K7L145)
  N(2)-acetyl-L-ornithine + 2-oxoglutarate = N-acetyl-L-glutamate 5-semialdehyde + L-glutamate [RHEA:18049]

Not placed at a step:
Other members. Genes: C6T9M0, LOC100795886 (I1K099), LOC100499845 (I1K5P1), LOC100816038 (I1MUN6), LOC100800925 (A0A0R0FDH9), GLYMA_08G043400 (A0A0R0IGZ2), GLYMA_05G046900 (A0A0R0JQZ9), GLYMA_05G106200 (A0A0R0K0F5)
